Solute transport > carrier-mediated transport > MPC pyruvate carrier complex > MPC1 component
Chondrus crispus, MapMan bin assignment (Mercator4 X4, Ensembl Plants 39)

Identifier: 24.2.23.1
Parent bin: Solute transport > carrier-mediated transport > MPC pyruvate carrier complex

Genes assigned to this bin (1):
- CHC_T00008938001 (Brain protein 44-like protein (synonym of apoptosis-regulating basic protein))
